EMBL GEMs Fortiea contorta PCC 7126: genome-scale metabolic model of Fortiea contorta PCC 7126
Built automatically with CarveMe from the RefSeq genome (Machado et al. 2018, PMID 30192979).

The model has 1266 reactions, 989 metabolites and 699 genes. Metabolites by compartment: cytosol 723, periplasm 154, extracellular space 112.
The model file names no subsystems; reactions are grouped by the subsystem or pathway that their identifiers have in BiGG, VMH, KEGG or MetaCyc, so a group may be only a fragment of its pathway.

Subsystems (reactions, genes):
- Cofactor and Prosthetic Group Biosynthesis: 117, 100
- Exchange and demand reactions: 115, 0
- Cell Envelope Biosynthesis: 96, 40
- Transport, Inner Membrane: 92, 49
- Glycerophospholipid metabolism: 87, 12
- Transport, Outer Membrane Porin: 62, 2
- Nucleotide Salvage Pathway: 58, 44
- Alternate Carbon Metabolism: 52, 50
- Transport: 43, 36
- Inorganic Ion Transport and Metabolism: 33, 38
- Murein Recycling: 30, 18
- Arginine and proline metabolism: 30, 26
- Membrane Lipid Metabolism: 25, 9
- Purine and Pyrimidine Biosynthesis: 23, 23
- Glycolysis / Gluconeogenesis: 23, 33
- Tyrosine, Tryptophan, and Phenylalanine Metabolism: 18, 30
- Methionine Metabolism: 16, 10
- Transport, extracellular: 15, 6
- Valine, leucine, and isoleucine metabolism: 15, 14
- Reactions with no subsystem: 15, 13
- Cysteine Metabolism: 14, 17
- Oxidative Phosphorylation: 14, 17
- Transport, Outer Membrane: 12, 4
- Folate Metabolism: 12, 12
- Pentose phosphate pathway: 11, 12
- Lipopolysaccharide Biosynthesis / Recycling: 11, 4
- Murein Biosynthesis: 11, 6
- Nitrogen metabolism: 10, 14
- Threonine and Lysine Metabolism: 10, 13
- Histidine metabolism: 10, 11
- Membrane Metabolism: 10, 5
- Glycine and Serine Metabolism: 9, 8
- Pyruvate metabolism: 7, 8
- Citric Acid Cycle: 6, 7
- Alanine and Aspartate Metabolism: 6, 8
- Vitamins and Cofactor Biosynthesis: 6, 4
- Aromatic Compounds Degradation, B Ketoadipate pathway: 5, 1
- Methylglyoxal Metabolism: 5, 8
- Fatty Acid Metabolism: 5, 0
- 4 hydroxyphenylacetate catabolism: 4, 1
- Glutamate metabolism: 4, 3
- Anaplerotic Reactions: 4, 4
- Aromatic Acid Breakdown: 3, 1
- Tyrosine metabolism: 3, 1
- Riboflavin metabolism: 3, 3
- Lysine biosynthesis: 3, 1
- Membrane bioenergetics: 3, 2
- Terpenoid backbone biosynthesis: 3, 2
- Fructose and mannose metabolism: 3, 5
- Energy Metabolism: 3, 2
- Carbohydrates and related molecules: 3, 2
- Galactose metabolism: 3, 0
- Glucan Metabolism: 3, 1
- Glyoxylate and dicarboxylate metabolism: 3, 5
- Glycine, serine, alanine, and threonine metabolism: 3, 2
- Amino Acid Metabolism: 3, 3
- PHAs Metabolism: 2, 1
- Nucleotide Metabolism: 2, 2
- Thiamine metabolism: 2, 1
- Glycerolipid metabolism: 2, 3
- Tryptophan metabolism: 2, 3
- Purine metabolism: 2, 1
- Butanoate metabolism: 2, 4
- Other Amino Acid Metabolism: 2, 1
- cyanophycin metabolism: 2, 2
- Pyrimidine metabolism: 2, 2
- Polyprenyl Metabolism: 2, 1
- Glyoxylate Metabolism: 2, 4
- Amino acids and related molecules: 2, 2
- Central Metabolism: 2, 4
- Starch and sucrose metabolism: 2, 2
- Photosynthesis: 2, 4
- Mannitol Metabolism: 2, 1
- Biomass and maintenance functions: 2, 3
- Gluconeogenesis: 2, 2
- Phenylalanine metabolism: 2, 1
- Glycogen and sucrose metabolism: 2, 2
- Xylan Metabolism: 2, 1
- IMP Biosynthesis: 1, 2
- beta-Alanine metabolism: 1, 0
- Urea cycle/amino group metabolism: 1, 1
- Glycine, serine and threonine metabolism: 1, 1
- Alternate Carbon and Nitrogen source, Amines and Polyamines Metabolism: 1, 1
- Folate biosynthesis: 1, 1
- Cellulose Metabolism: 1, 1
- Fatty acid activation: 1, 1
- Fatty acid synthesis: 1, 0
- Phosphate and sulfur: 1, 0
- Inositol phosphate metabolism: 1, 1
- NAD Metabolism: 1, 1
- Nicotinate and nicotinamide metabolism: 1, 1
- Channel-type facilitator: 1, 1
- Glutathione metabolism: 1, 2
- Photorespiration/Glyoxylate Degredation: 1, 2
- TCA cycle: 1, 2
- Propanoate metabolism: 1, 0
- Respiration: 1, 1
- Calvin cycle/Pentose phosphate pathway: 1, 1
- Vitamin B6 metabolism: 1, 2
- Pyridoxine Metabolism: 1, 1
- Carbon fixation: 1, 2
- Nucleotides: 1, 1
- Secondary transporters: 1, 0
- Sulfur Cysteine and methionine metabolism: 1, 1
- Cofactor and Prosthetic Group Metabolism: 1, 2
- Aminosugar metabolism: 1, 1
- UREA CYCLE: 1, 7

Biomass reaction Biomass reaction: 0.000215957 10-Formyltetrahydrofolate + 0.497466 L-Alanine + 0.000215957 S-Adenosyl-L-methionine + 0.286451 L-Arginine + 0.233442 L-Asparagine + 0.233442 L-Aspartate + 52.4155 ATP + 0.00504062 Calcium + 0.00504062 Chloride + 0.000557809 Coenzyme A + 9.68419e-05 Co2+ + 0.129292 CTP + 0.000686609 Cu2+ + 0.0886878 L-Cysteine + 0.0253397 DATP + 0.0261638 DCTP + 0.0261638 DGTP + 0.0253397 DTTP + 0.000215957 Flavin adenine dinucleotide oxidized + 0.00650293 Fe2+ + 0.00756142 Fe3+ + 0.254849 L-Glutamine + 0.254849 L-Glutamate + 0.59329 Glycine + 0.208303 GTP + 47.0666 H2O + 0.0917461 L-Histidine + 0.281354 L-Isoleucine + 0.189029 Potassium + 0.436303 L-Leucine + 0.332324 L-Lysine + 0.148832 L-Methionine + 0.00840103 Magnesium + 0.000215957 5,10-Methylenetetrahydrofolate + 0.000669178 Mn2+ + 9.68419e-05 Menaquinol 8 + 0.00177318 Nicotinamide adenine dinucleotide + 0.000432883 Nicotinamide adenine dinucleotide phosphate + 0.179414 L-Phenylalanine + 0.214074 L-Proline + 0.000215957 Pyridoxal 5'-phosphate + 0.000215957 Riboflavin + 0.208977 L-Serine + 0.004201 Sulfate + 0.000215957 5,6,7,8-Tetrahydrofolate + 0.000215957 Thiamine diphosphate + 0.245675 L-Threonine + 0.0550478 L-Tryptophan + 0.133541 L-Tyrosine + 0.0968419 Undecaprenyl-diphospho-N-acetylmuramoyl-(N-acetylglucosamine)-L-ala-D-glu-meso-2,6-diaminopimeloyl-D-ala-D-ala + 0.139553 UTP + 0.409798 L-Valine + 0.000330231 Zinc => 52.2462 ADP + 52.2462 H+ + 52.242 Phosphate + 0.749462 Diphosphate